Organism: Apilactobacillus kunkeei DSMZ 12361, genome GCF_019575995.1 (Bacilli); 1 of 6 orthologous groups of one pathway present.

- SuhB, Archaeal fructose-1,6-bisphosphatase (COG0483; EC 3.1.3.11): K2W83_RS04425 (WP_054450201.1, 263 aa)
  beta-D-fructose 1,6-bisphosphate + H2O = beta-D-fructose 6-phosphate + phosphate
Not found in this genome: PpsA (COG0574), PckA (COG1866), PckG (COG1274), Fbp (COG0158), FbpC (COG3855)

Pathway or system: Gluconeogenesis.
